Organism: Cronobacter sakazakii ATCC 29544, genome GCF_000982825.1 (Gammaproteobacteria); 4 of 6 orthologous groups of one pathway present.

- PpsA, Phosphoenolpyruvate synthase/pyruvate phosphate dikinase (COG0574; EC 2.7.9.1;EC 2.7.9.2): CSK29544_RS16685 (WP_029038965.1, 792 aa)
- PckA, Phosphoenolpyruvate carboxykinase, ATP-dependent (COG1866; EC 4.1.1.49): CSK29544_RS06095 (WP_007797082.1, 539 aa)
- Fbp, Fructose-1,6-bisphosphatase (COG0158; EC 3.1.3.11): CSK29544_RS07515 (WP_012123724.1, 332 aa)
- SuhB, Archaeal fructose-1,6-bisphosphatase (COG0483; EC 3.1.3.11): CSK29544_RS09580 (WP_004385922.1, 267 aa)
Not found in this genome: PckG (COG1274), FbpC (COG3855)

Pathway or system: Gluconeogenesis.
